RNA processing > pre-mRNA splicing > spliceosome-associated non-snRNP MOS4-associated complex (MAC) > core components > component MAC3
Oryza sativa ssp. japonica, MapMan bin assignment (PLAZA 5.0)

Identifier: 16.2.5.1.4
Parent bin: RNA processing > pre-mRNA splicing > spliceosome-associated non-snRNP MOS4-associated complex (MAC) > core components

Genes assigned to this bin (1):
- LOC4348844 (pre-mRNA-processing factor 19-like)
